Protein ubiquitination in Erpetoichthys calabaricus

Class: Protein modification. Proteins placed by automatic annotation (unreviewed entries).

Member: non-specific serine/threonine protein kinase (EC 2.7.11.1). Genes: DCAF1 (A0A8C4SQS7)
  L-seryl-[protein] + ATP = O-phospho-L-seryl-[protein] + ADP + H(+) [RHEA:17989]
  L-threonyl-[protein] + ATP = O-phospho-L-threonyl-[protein] + ADP + H(+) [RHEA:46608]
Member: small monomeric GTPase (EC 3.6.5.2). Genes: RAB40C (A0A8C4SQ87), RAB40B (A0A8C4TMQ9)
  GTP + H2O = GDP + phosphate + H(+) [RHEA:19669]
Other members. Genes: socs9 (A0A8C4RD90), FBXO25 (A0A8C4RFD4), TRAF6 (A0A8C4RHJ7), ASB11 (A0A8C4RHY8), CUL4A (A0A8C4RI84), fbxo5 (A0A8C4RJ64), CUL1 (A0A8C4RJ67), ASB15 (A0A8C4RJA8), CUL5 (A0A8C4RJP2), TULP4 (A0A8C4RMF9), NEDD4L (A0A8C4RMI0), ENSECRG00000003363.1 (A0A8C4RMW4), LOC114651231 (A0A8C4RNI4), FBXL5 (A0A8C4RNM2), PARP2 (A0A8C4RPR3), ENSECRG00000003793.1 (A0A8C4RPY3), mkrn4 (A0A8C4RQ89), MARCHF11 (A0A8C4RQW6), WWP1 (A0A8C4RQZ8), HECW1 (A0A8C4RS48), LOC114649664 (A0A8C4RSF1), RING1 (A0A8C4RT04), CUL2 (A0A8C4RTN4), SOCS6 (A0A8C4RU49), SIAH3 (A0A8C4RVX4), RNF152 (A0A8C4RVY1), CBLL2 (A0A8C4RWW6), ENSECRG00000005705.1 (A0A8C4RX28), MIB1 (A0A8C4RX76), SPSB4 (A0A8C4RYF9), si:ch211-244b2.3 (A0A8C4RYG8), si:dkey-23n7.10 (A0A8C4RYS2), KLHL17 (A0A8C4RYZ3), KLHL21 (A0A8C4RZ04), DTX4 (A0A8C4RZZ4), CUL3 (A0A8C4S0B2), ASB10 (A0A8C4S1H3), WSB1 (A0A8C4S1R0), SOCS2 (A0A8C4S1R2), UHRF2 (A0A8C4S1X0), MARCHF4 (A0A8C4S2E5), FBXO31 (A0A8C4S2P2), SIAH2 (A0A8C4S2T5), dtx2 (A0A8C4S3I9), ENSECRG00000007576.1 (A0A8C4S4P5), CBLB (A0A8C4S5E4), ITCH (A0A8C4S5Z2), RNF170 (A0A8C4S623), NEURL2 (A0A8C4S6A3), SKP1 (A0A8C4S8U1), rbck1 (A0A8C4S8U4), rnf114 (A0A8C4S958), HUWE1 (A0A8C4S9L6), LOC114662072 (A0A8C4SA53), ASB6 (A0A8C4SAA8), UBE4A (A0A8C4SAP1), SH3RF1 (A0A8C4SAR2), ENSECRG00000009356.1 (A0A8C4SAZ4), KLHL3 (A0A8C4SB11), UBR3 (A0A8C4SBV9), KCTD11 (A0A8C4SC46), RNF20 (A0A8C4SDC2), TIPARP (A0A8C4SDZ4), ASB13 (A0A8C4SE04), PRPF19 (A0A8C4SE74), ANAPC2 (A0A8C4SEA1), ASB12 (A0A8C4SET8), ANAPC4 (A0A8C4SEU7), RNF41 (A0A8C4SFH7), SOCS1 (A0A8C4SG31), MARCHF9 (A0A8C4SGY2), KLHL20 (A0A8C4SH16), UBE4B (A0A8C4SH38), DCAF11 (A0A8C4SH65), RNF166 (A0A8C4SHZ4), SYVN1 (A0A8C4SIR1), KLHL36 (A0A8C4SJ33), RNF40 (A0A8C4SJQ4), LOC114649211 (A0A8C4SJW6), ASB9 (A0A8C4SK82), SPSB3 (A0A8C4SK85), CUL4B (A0A8C4SKB7), CBL (A0A8C4SKE3), ENSECRG00000010874.1 (A0A8C4SL47), SH3RF3 (A0A8C4SLN1), shrprbck1r (A0A8C4SLS3), RNF2 (A0A8C4SN70), TRIP12 (A0A8C4SPS0), si:dkey-3h3.3 (A0A8C4SQ05), FBXO43 (A0A8C4SQC0), ENSECRG00000013211.1 (A0A8C4SQP7), FBXO9 (A0A8C4SQS5), HERC2 (A0A8C4SRK4), RNF182 (A0A8C4SSZ9), siah2l (A0A8C4ST26), SIAH1 (A0A8C4STP8), ASB4 (A0A8C4STW5), UBR2 (A0A8C4SU57), ENSECRG00000015103.1 (A0A8C4SV12), FBXO32 (A0A8C4SV24), ANAPC5 (A0A8C4SW06), LOC114668372 (A0A8C4SWE1), UBE3A (A0A8C4SWE6), RAD18 (A0A8C4SYC8), MYLIP (A0A8C4T0X4), ANAPC16 (A0A8C4T168), ASB14 (A0A8C4T1I2), HECTD1 (A0A8C4T2F6), MYCBP2 (A0A8C4T2S5), LOC114655771 (A0A8C4T337), ASB5 (A0A8C4T3B4), wwp2 (A0A8C4T3U9), SMURF2 (A0A8C4T5Y8), ASB8 (A0A8C4T6B2), CRBN (A0A8C4T7H5), cblc (A0A8C4T848), FBXO45 (A0A8C4T8E5), KEAP1 (A0A8C4T9Q3), ASB18 (A0A8C4T9U4), SMURF1 (A0A8C4TA21), LOC114668302 (A0A8C4TBF9), DDB1 (A0A8C4TCA8), NEDD4 (A0A8C4TCE8), ASB7 (A0A8C4TCU4), KLHL22 (A0A8C4TCY1), LOC114657943 (A0A8C4TE20), WSB2 (A0A8C4TEE0), MIB2 (A0A8C4TF32), MKRN2 (A0A8C4TFA9), CHFR (A0A8C4TFN5), ASB16 (A0A8C4TGF6), ASB1 (A0A8C4TGL9), SOCS5 (A0A8C4TGN5), UBA6 (A0A8C4TI01), ZNRF3 (A0A8C4TI95), SPOP (A0A8C4TJT2), SOCS7 (A0A8C4TMP9), UHRF1 (A0A8C4TN49), RNF146 (A0A8C4X479), RNF5 (A0A8C4X4K7), KLHL15 (A0A8C4X6S1), SPSB1 (A0A8C4X765), LOC114654650 (A0A8C4X8H7), KCTD21 (A0A8C4X996), ASB3 (A0A8C4XBK9), LIMK2 (A0A8C4XDU0), UBR1 (A0A8C4XDW1), SOCS3 (A0A8C4XE68), KLHL25 (A0A8C4XGE5), LOC114668942 (A0A8C4XI01), CISH (A0A8C4XIA9)
